One subsystem of AGORA2 Anaerococcus hydrogenalis ACS 025 V Sch4, a genome-scale metabolic model of Anaerococcus hydrogenalis ACS 025 V Sch4, version 2.01: 19 reactions and 38 genes.

reaction | equation | compartment | EC | gene rule | PMID
aldehyde dehydrogenase (aminoacetaldehyde, nad[c]) | Aminoacetaldehyde + H2O + NAD+ <=> Glycine + 2 H+ + NADH | cytosol | 1.2.1.3 | WP_004818276.1 or HMPREF9246_RS08210 or WP_004817956.1 or CJ192_RS05810 [WP_004817938.1] | -
(R)-Acetoin racemase | (R)-Acetoin <=> (S)-Acetoin | cytosol | - | HMPREF9246_RS07455 or WP_004818071.1 | -
alcohol dehydrogenase (glycerol) | D-Glyceraldehyde + H+ + NADH <=> Glycerol + NAD+ | cytosol | 1.1.1.1 | HMPREF9246_RS07380 or HMPREF9246_RS07095 | -
alcohol dehydrogenase (butanol) | butanol + NAD+ <=> Butanal + H+ + NADH | cytosol | 1.1.1.- | HMPREF9246_RS06960 and unknown gene | -
Dihydroxyacetone phosphotransferase | glycerone + Phosphoenolpyruvate => Dihydroxyacetone phosphate + Pyruvate | cytosol | 2.7.1.121 | HMPREF9246_RS02195 or HMPREF9246_RS02195 or HMPREF9246_RS02190 or HMPREF9246_RS06775 | -
pyruvate formate lyase | CoA + Pyruvate => Acetyl-CoA + Formate | cytosol | 2.3.1.54 | (HMPREF9246_RS07175 or HMPREF9246_RS07230) or (HMPREF9246_RS07225 or HMPREF9246_RS07170) | -
acetaldehyde dehydrogenase (acetylating) | Acetaldehyde + CoA + NAD+ <=> Acetyl-CoA + H+ + NADH | cytosol | 1.2.1.10 | WP_004817954.1 or (HMPREF9246_RS07125 or HMPREF9246_RS07380) | -
Pyruvate-flavodoxin oxidoreductase (EC 1.2.7.-) | Acetyl-CoA + CO2 + Reduced ferredoxin <=> CoA + Oxidized ferredoxin + H+ + Pyruvate | cytosol | 1.2.7.1 | HMPREF9246_RS03220 or HMPREF9246_RS03750 | -
phosphotransacetylase | Acetyl-CoA + phosphate <=> Acetyl phosphate + CoA | cytosol | 2.3.1.8 | HMPREF9246_RS01625 or WP_004815775.1 | -
acetate kinase | Acetate + ATP <=> Acetyl phosphate + ADP | cytosol | 2.7.2.1 | HMPREF9246_RS07535 or WP_004818172.1 | -
acylphosphatase (2) | Acetyl phosphate + H2O => Acetate + H+ + phosphate | cytosol | 3.6.1.7 | HMPREF9246_RS08235 | -
Pyrophosphate:acetate phosphotransferase | Acetate + Diphosphate => Acetyl phosphate + phosphate | cytosol | - | WP_004816259.1 or HMPREF9246_RS01075 | -
S lactate acetaldehyde lyase formate forming | L-lactate => Acetaldehyde + Formate | cytosol | - | HMPREF9246_RS06535 | -
L-Lactate dehydrogenase, irreversible | 2 Ferricytochrome c + L-lactate => 2 Ferrocytochrome C + 2 H+ + Pyruvate | cytosol | - | HMPREF9246_RS02055 or CJ192_RS03120 [WP_004817662.1] or HMPREF9246_RS05875 or WP_004816524.1 | -
L-Lactate dehydrogenase (ubiquinone) | L-lactate + Ubiquinone-8 => Pyruvate + Ubiquinol-8 | cytosol | 1.1.2.3 | CJ192_RS03120 [WP_004817662.1] or HMPREF9246_RS02055 or WP_004816524.1 or HMPREF9246_RS05875 | -
L-Lactate dehydrogenase (menaquinone) | L-lactate + Menaquinone 8 => Menaquinol 8 + Pyruvate | cytosol | 1.1.2.3 | HMPREF9246_RS02055 or CJ192_RS03120 [WP_004817662.1] or HMPREF9246_RS05875 or WP_004816524.1 | -
Malic Enzyme (NADP) | L-malate + NADP+ => CO2 + NADPH + Pyruvate | cytosol | 1.1.1.40 | HMPREF9246_RS06100 | -
Hydroxyacylglutathione Hydrolase | H2O + (R)-S-lactoylglutathionate(1-) => Reduced glutathione + H+ + D-lactate | cytosol | 3.1.2.6 | WP_004816620.1 or HMPREF9246_RS05920 or WP_004817680.1 | -
Lactoylglutathione Lyase | Reduced glutathione + methylglyoxal => (R)-S-lactoylglutathionate(1-) | cytosol | 4.4.1.5 | HMPREF9246_RS04390 or WP_004817175.1 | -

Genes: WP_004818276.1, HMPREF9246_RS08210, WP_004817956.1, CJ192_RS05810, WP_004817954.1, HMPREF9246_RS07125, HMPREF9246_RS07380, HMPREF9246_RS07535, WP_004818172.1, HMPREF9246_RS07455, WP_004818071.1, HMPREF9246_RS08235, HMPREF9246_RS07095, HMPREF9246_RS06960, HMPREF9246_RS02195, HMPREF9246_RS02190, HMPREF9246_RS06775, WP_004816620.1, HMPREF9246_RS05920, WP_004817680.1, HMPREF9246_RS06535, HMPREF9246_RS04390, WP_004817175.1, HMPREF9246_RS02055, CJ192_RS03120, HMPREF9246_RS05875, WP_004816524.1, HMPREF9246_RS06100, HMPREF9246_RS07175, HMPREF9246_RS07230, HMPREF9246_RS07225, HMPREF9246_RS07170, HMPREF9246_RS03220, HMPREF9246_RS03750, WP_004816259.1, HMPREF9246_RS01075, HMPREF9246_RS01625, WP_004815775.1

Subsystem: Pyruvate metabolism